# Snta1
Organism: Mus musculus (translated from human by orthology)
Identifier: Q61234
Protein name: Alpha-1-syntrophin

Regulation collected from pathway and interaction resources:
1. Mapk12 (Mitogen-activated protein kinase 12) activates Snta1 [DOMINO, HPRD, HPRD-phos, Lit-BM-17, PhosphoNetworks, PhosphoPoint, PhosphoSite, REACH, RLIMS-P, SIGNOR, SPIKE, Wang, iPTMnet, phosphoELM; PMID 10212242, 18669648, 19413330, 20068231, 17081983]
2. Erbb2 (Receptor tyrosine-protein kinase erbB-2) activates Snta1 [CA1, Cui2007, Wang; PMID 10725395]
3. Mast1 (Microtubule-associated serine/threonine-protein kinase 1) acts on Snta1 [HPRD, PhosphoPoint; PMID 10404183]
4. Signalling regulators without a cited paper, each activates Snta1: Fgfr1, Ntrk1 [KEGG]
5. Signalling regulators without a cited paper, each acts on Snta1: Mapk1, Mapk15, Mapk3, Mapk4, Mapk6, Mapk7, Mapk8, Mapk9, Nlk [HPRD, PhosphoSite, phosphoELM]
6. Phosphorylation at Ser187 by Mapk12 [HPRD, KEA, PhosphoNetworks, PhosphoSite, REACH, SIGNOR, phosphoELM; PMID 10212242, 18669648, 19413330, 17081983]; Mapk3 [HPRD, PhosphoSite, phosphoELM]; Mapk1 [HPRD, PhosphoSite, phosphoELM]; Mapk6 [HPRD, PhosphoSite, phosphoELM]; Mapk4 [HPRD, PhosphoSite, phosphoELM]; Mapk7 [HPRD, PhosphoSite, phosphoELM]; Mapk15 [HPRD, PhosphoSite, phosphoELM]; Mapk8 [HPRD, PhosphoSite, phosphoELM]; Mapk9 [HPRD, PhosphoSite, phosphoELM]; Nlk [HPRD, PhosphoSite, phosphoELM]
7. Phosphorylation at Ser194 by Mapk12 [HPRD, KEA, PhosphoNetworks, PhosphoSite, REACH, SIGNOR, phosphoELM; PMID 10212242, 18669648, 19413330, 17081983]; Mapk3 [HPRD, PhosphoSite, phosphoELM]; Mapk1 [HPRD, PhosphoSite, phosphoELM]; Mapk6 [HPRD, PhosphoSite, phosphoELM]; Mapk4 [HPRD, PhosphoSite, phosphoELM]; Mapk7 [HPRD, PhosphoSite, phosphoELM]; Mapk15 [HPRD, PhosphoSite, phosphoELM]; Mapk8 [HPRD, PhosphoSite, phosphoELM]; Mapk9 [HPRD, PhosphoSite, phosphoELM]; Nlk [HPRD, PhosphoSite, phosphoELM]
8. Phosphorylation at Ser195 by Mapk12 [HPRD, KEA, PhosphoNetworks, PhosphoSite, RLIMS-P, SIGNOR, phosphoELM; PMID 10212242, 20068231]; Mapk3 [HPRD, PhosphoSite, phosphoELM]; Mapk1 [HPRD, PhosphoSite, phosphoELM]; Mapk6 [HPRD, PhosphoSite, phosphoELM]; Mapk4 [HPRD, PhosphoSite, phosphoELM]; Mapk7 [HPRD, PhosphoSite, phosphoELM]; Mapk15 [HPRD, PhosphoSite, phosphoELM]; Mapk8 [HPRD, PhosphoSite, phosphoELM]; Mapk9 [HPRD, PhosphoSite, phosphoELM]; Nlk [HPRD, PhosphoSite, phosphoELM]
9. Binding partners, no direction known: Abca1 [HPRD, Lit-BM-17, SPIKE; PMID 14722086, 16192274, 16192269, 17145710]; Adra1d [HINT, HPRD, InnateDB, IntAct; PMID 15123239, 16533813, 18468998, 26617989, 27382054]; Dmd [BioGRID, HINT, HPRD, IntAct; PMID 7890602, 10747910, 33961781, 9356463, 11571312]; Dtna [HINT, HPRD, SPIKE; PMID 10747910, 9356463, 11069112, 12206805, 16713569]; Gls [HPRD, Lit-BM-17; PMID 11163757]; Gucy1a2 [HINT, InnateDB; PMID 15123239, 30126976]; Med8 [HPRD, SPIKE; PMID 16169070]; Slc16a7 [HINT, InnateDB; PMID 15123239, 30126976]; Tgfa [HINT, HPRD, InnateDB; PMID 10230395, 15123239]; Utrn [DIP, HINT, HPRD; PMID 8576247, 35271311]; Xrcc6 [HPRD, SPIKE; PMID 16169070]